# RNA processing > organelle machinery > RNA modification > C-to-U RNA editing > PPR-type RNA editing factor activities > RNA editing factor (PPME)

Organism: Miscanthus sinensis
Source: MapMan bin assignment (PLAZA 5.0)

Genes assigned to this bin (2):
- Misin03G310900
- Misin04G391600

Identifier: 16.11.3.3.4.58
Parent bin: RNA processing > organelle machinery > RNA modification > C-to-U RNA editing > PPR-type RNA editing factor activities
